Target: Ptprc
Organism: Mus musculus (translated from human by orthology)
Evidence: text mining, prediction, high-throughput screens or automatic expansion of pathway diagrams; not curated as such by hand
Identifier: P06800
Protein name: Receptor-type tyrosine-protein phosphatase C

Text-mined or predicted regulation:
1. Csnk1e acts on Ptprc [NetworKIN; PMID 17570479]
2. Crem (cAMP-responsive element modulator) induces transcription of Ptprc [ExTRI; PMID 8114765]
3. Hif1a (Hypoxia-inducible factor 1-alpha) regulates transcription of Ptprc [PAZAR, DoRothEA confidence D; PMID 21447827]
4. Msc (Musculin) induces transcription of Ptprc [ExTRI; PMID 16277684]
5. Sfpq (Splicing factor, proline- and glutamine-rich) represses transcription of Ptprc [GEREDB; PMID 20932480]
6. Transcription factors without a cited paper, each regulates transcription of Ptprc: Batf, Bcl11a, Cebpb, Ebf1, Ep300, Gtf2b, Irf4, Pax5, Polr3a, Rad21, Smc3, Sp1, Srf, Tbp, Tcf12, Zeb1 [ENCODE-distal]; Ctcf, Esr1, Fos, Foxa1, Gata2, Gata3, Tal1, Tfap2c [PAZAR, DoRothEA confidence D]; E2f1, Myb [RegNetwork, TRED, DoRothEA confidence D]; Ets1, Runx1, Stat1 [ARACNe-GTEx, PAZAR, DoRothEA confidence D]; Foxp1 [JASPAR, PAZAR, DoRothEA confidence C]; Mef2a [ENCODE-distal, ENCODE-proximal]; Tcf7 [ARACNe-GTEx, ReMap, DoRothEA confidence C]